Polypeptide chain elongation in Candidatus Protofrankia datiscae

Class: Protein biosynthesis. Proteins placed by automatic annotation (unreviewed entries).

Other members. Genes: efp (FsymDg_3323, F8AZY2)
